AGORA2 Vibrio shilonii AK1: Nitrogen metabolism
Organism: Vibrio shilonii AK1
3 reactions and 2 genes.

reaction | equation | compartment | EC | gene rule | PMID
nitric oxide dioxygenase | NADH + 2 Nitric oxide + 2 O2 => H+ + NAD+ + 2 Nitrate | cytosol | 1.14.12.17 | Vibrio_shilonii_AK1__.RAST.CDS.4929 | -
nitric oxide dioxygenase | NADPH + 2 Nitric oxide + 2 O2 => H+ + NADP+ + 2 Nitrate | cytosol | 1.14.12.17 | Vibrio_shilonii_AK1__.RAST.CDS.4929 | -
Ureidoglycolate hydrolase | H2O + 2 H+ + (-)-Ureidoglycolate => CO2 + glyoxylate + 2 Ammonium | cytosol | 3.5.3.19 | Vibrio_shilonii_AK1__.RAST.CDS.3769 | -

Genes: Vibrio_shilonii_AK1__.RAST.CDS.4929, Vibrio_shilonii_AK1__.RAST.CDS.3769